# Protein biosynthesis > organelle machinery > plastidial ribosome > large ribosomal subunit proteome > component psRPL22

Organism: Gossypium hirsutum
Source: MapMan bin assignment (PLAZA 5.0)

Genes assigned to this bin (4):
- Gohir.D01G102177
- Gohir.1Z049734
- Gohir.1Z049366
- Gohir.A12G024432

Identifier: 17.7.2.1.20
Parent bin: Protein biosynthesis > organelle machinery > plastidial ribosome > large ribosomal subunit proteome
